Transferases: transferring nitrogenous groups (EC 2.6) in the metabolic network rhea_SHIDS of Shigella dysenteriae serotype 1 (strain Sd197)

- phosphoserine transaminase: 2-oxoglutarate + 4-(phosphooxy)-L-threonine <=> (R)-3-hydroxy-2-oxo-4-phosphooxybutanoate + L-glutamate [generic compartment 1]. Genes: SDY_2354. EC 2.6.1.52
- pyridoxine 5'-phosphate synthase: 3-amino-2-oxopropyl phosphate + 1-deoxy-D-xylulose 5-phosphate <=> H(+) + pyridoxine 5'-phosphate + phosphate + 2 H2O [generic compartment 1]. Genes: SDY_2805. EC 2.6.99.2
- phosphoserine transaminase: O-phospho-L-serine + 2-oxoglutarate <=> 3-phosphooxypyruvate + L-glutamate [generic compartment 1]. Genes: SDY_2354. EC 2.6.1.52
- histidinol-phosphate transaminase: 2-oxoglutarate + L-histidinol phosphate <=> 3-(imidazol-4-yl)-2-oxopropyl phosphate + L-glutamate [generic compartment 1]. Genes: SDY_2220. EC 2.6.1.9
